Phytohormone action > signalling peptides > NCRP (non-cysteine-rich-peptide) category > TDL-peptide activity > TDL-precursor polypeptide
Pisum sativum, MapMan bin assignment (PLAZA 5.0)

Identifier: 11.10.1.7.1
Parent bin: Phytohormone action > signalling peptides > NCRP (non-cysteine-rich-peptide) category > TDL-peptide activity

Genes assigned to this bin (3):
- Psat0ss8330g0280
- Psat1g161320
- Psat5g052920
